Organism: Oryza rufipogon
Source: PlantRegMap (part 3 of 8)
Method: promoter scan with the factor's binding motif, no further support

Genes with the motif in their promoter, continued:
ORUFI02G39120, ORUFI02G39130, ORUFI02G39190, ORUFI02G39200, ORUFI02G39240, ORUFI02G39250, ORUFI02G39280, ORUFI02G39290, ORUFI02G39300, ORUFI02G39330, ORUFI02G39380, ORUFI02G39410, ORUFI02G39430, ORUFI02G39460, ORUFI02G39470, ORUFI02G39490, ORUFI02G39500, ORUFI02G39510, ORUFI02G39530, ORUFI02G39540, ORUFI02G39580, ORUFI02G39610, ORUFI02G39620, ORUFI02G39640, ORUFI02G39650,
ORUFI02G39700, ORUFI02G39710, ORUFI02G39750, ORUFI02G39810, ORUFI02G39820, ORUFI02G39830, ORUFI02G39840, ORUFI02G39850, ORUFI02G39890, ORUFI02G39910, ORUFI02G39930, ORUFI02G39940, ORUFI02G39950, ORUFI02G40040, ORUFI02G40050, ORUFI02G40080, ORUFI02G40090, ORUFI02G40100, ORUFI02G40130, ORUFI02G40160, ORUFI02G40170, ORUFI02G40190, ORUFI02G40200, ORUFI02G40210, ORUFI03G00010,
ORUFI03G00050, ORUFI03G00060, ORUFI03G00070, ORUFI03G00110, ORUFI03G00150, ORUFI03G00180, ORUFI03G00210, ORUFI03G00270, ORUFI03G00300, ORUFI03G00340, ORUFI03G00370, ORUFI03G00400, ORUFI03G00430, ORUFI03G00440, ORUFI03G00450, ORUFI03G00470, ORUFI03G00480, ORUFI03G00500, ORUFI03G00510, ORUFI03G00520, ORUFI03G00560, ORUFI03G00580, ORUFI03G00590, ORUFI03G00650, ORUFI03G00660,
ORUFI03G00670, ORUFI03G00710, ORUFI03G00800, ORUFI03G00810, ORUFI03G00820, ORUFI03G00840, ORUFI03G00850, ORUFI03G00860, ORUFI03G00870, ORUFI03G00880, ORUFI03G00890, ORUFI03G00910, ORUFI03G00940, ORUFI03G00960, ORUFI03G00970, ORUFI03G00980, ORUFI03G01040, ORUFI03G01070, ORUFI03G01170, ORUFI03G01200, ORUFI03G01220, ORUFI03G01240, ORUFI03G01250, ORUFI03G01320, ORUFI03G01330,
ORUFI03G01350, ORUFI03G01380, ORUFI03G01390, ORUFI03G01410, ORUFI03G01450, ORUFI03G01460, ORUFI03G01470, ORUFI03G01480, ORUFI03G01580, ORUFI03G01620, ORUFI03G01650, ORUFI03G01710, ORUFI03G01720, ORUFI03G01730, ORUFI03G01740, ORUFI03G01760, ORUFI03G01790, ORUFI03G01800, ORUFI03G01810, ORUFI03G01820, ORUFI03G01840, ORUFI03G01870, ORUFI03G01880, ORUFI03G01890, ORUFI03G01900,
ORUFI03G01910, ORUFI03G01940, ORUFI03G01970, ORUFI03G01980, ORUFI03G01990, ORUFI03G02010, ORUFI03G02040, ORUFI03G02050, ORUFI03G02060, ORUFI03G02070, ORUFI03G02080, ORUFI03G02100, ORUFI03G02120, ORUFI03G02210, ORUFI03G02230, ORUFI03G02260, ORUFI03G02270, ORUFI03G02400, ORUFI03G02460, ORUFI03G02470, ORUFI03G02510, ORUFI03G02520, ORUFI03G02530, ORUFI03G02540, ORUFI03G02560,
ORUFI03G02570, ORUFI03G02600, ORUFI03G02620, ORUFI03G02640, ORUFI03G02680, ORUFI03G02690, ORUFI03G02710, ORUFI03G02800, ORUFI03G02820, ORUFI03G02830, ORUFI03G02850, ORUFI03G02960, ORUFI03G02970, ORUFI03G02990, ORUFI03G03060, ORUFI03G03090, ORUFI03G03110, ORUFI03G03160, ORUFI03G03170, ORUFI03G03190, ORUFI03G03290, ORUFI03G03300, ORUFI03G03320, ORUFI03G03330, ORUFI03G03390,
ORUFI03G03400, ORUFI03G03410, ORUFI03G03470, ORUFI03G03490, ORUFI03G03500, ORUFI03G03520, ORUFI03G03530, ORUFI03G03570, ORUFI03G03600, ORUFI03G03620, ORUFI03G03640, ORUFI03G03650, ORUFI03G03690, ORUFI03G03700, ORUFI03G03730, ORUFI03G03780, ORUFI03G03790, ORUFI03G03820, ORUFI03G03840, ORUFI03G03870, ORUFI03G03900, ORUFI03G03930, ORUFI03G03950, ORUFI03G03960, ORUFI03G03970,
ORUFI03G03980, ORUFI03G04010, ORUFI03G04020, ORUFI03G04030, ORUFI03G04040, ORUFI03G04070, ORUFI03G04100, ORUFI03G04110, ORUFI03G04120, ORUFI03G04250, ORUFI03G04270, ORUFI03G04280, ORUFI03G04310, ORUFI03G04320, ORUFI03G04420, ORUFI03G04440, ORUFI03G04520, ORUFI03G04550, ORUFI03G04570, ORUFI03G04590, ORUFI03G04600, ORUFI03G04620, ORUFI03G04630, ORUFI03G04640, ORUFI03G04650,
ORUFI03G04660, ORUFI03G04670, ORUFI03G04680, ORUFI03G04700, ORUFI03G04740, ORUFI03G04800, ORUFI03G04820, ORUFI03G04830, ORUFI03G04860, ORUFI03G04880, ORUFI03G04920, ORUFI03G04940, ORUFI03G04960, ORUFI03G04970, ORUFI03G04980, ORUFI03G05000, ORUFI03G05020, ORUFI03G05040, ORUFI03G05050, ORUFI03G05080, ORUFI03G05090, ORUFI03G05110, ORUFI03G05130, ORUFI03G05170, ORUFI03G05190,
ORUFI03G05210, ORUFI03G05240, ORUFI03G05250, ORUFI03G05260, ORUFI03G05270, ORUFI03G05300, ORUFI03G05310, ORUFI03G05340, ORUFI03G05350, ORUFI03G05360, ORUFI03G05380, ORUFI03G05390, ORUFI03G05410, ORUFI03G05430, ORUFI03G05470, ORUFI03G05490, ORUFI03G05500, ORUFI03G05530, ORUFI03G05540, ORUFI03G05550, ORUFI03G05580, ORUFI03G05590, ORUFI03G05610, ORUFI03G05620, ORUFI03G05640,
ORUFI03G05670, ORUFI03G05680, ORUFI03G05760, ORUFI03G05770, ORUFI03G05800, ORUFI03G05810, ORUFI03G05830, ORUFI03G05880, ORUFI03G05910, ORUFI03G05920, ORUFI03G06020, ORUFI03G06060, ORUFI03G06070, ORUFI03G06090, ORUFI03G06100, ORUFI03G06110, ORUFI03G06120, ORUFI03G06130, ORUFI03G06140, ORUFI03G06150, ORUFI03G06170, ORUFI03G06190, ORUFI03G06210, ORUFI03G06230, ORUFI03G06240,
ORUFI03G06250, ORUFI03G06260, ORUFI03G06280, ORUFI03G06290, ORUFI03G06300, ORUFI03G06360, ORUFI03G06380, ORUFI03G06400, ORUFI03G06440, ORUFI03G06460, ORUFI03G06480, ORUFI03G06520, ORUFI03G06530, ORUFI03G06550, ORUFI03G06560, ORUFI03G06610, ORUFI03G06630, ORUFI03G06650, ORUFI03G06660, ORUFI03G06700, ORUFI03G06710, ORUFI03G06740, ORUFI03G06750, ORUFI03G06760, ORUFI03G06780,
ORUFI03G06800, ORUFI03G06810, ORUFI03G06840, ORUFI03G06850, ORUFI03G06870, ORUFI03G06920, ORUFI03G06930, ORUFI03G06940, ORUFI03G06950, ORUFI03G07040, ORUFI03G07050, ORUFI03G07080, ORUFI03G07120, ORUFI03G07130, ORUFI03G07200, ORUFI03G07210, ORUFI03G07230, ORUFI03G07240, ORUFI03G07250, ORUFI03G07280, ORUFI03G07300, ORUFI03G07310, ORUFI03G07320, ORUFI03G07330, ORUFI03G07380,
ORUFI03G07390, ORUFI03G07420, ORUFI03G07450, ORUFI03G07470, ORUFI03G07480, ORUFI03G07490, ORUFI03G07500, ORUFI03G07510, ORUFI03G07520, ORUFI03G07530, ORUFI03G07540, ORUFI03G07550, ORUFI03G07590, ORUFI03G07600, ORUFI03G07630, ORUFI03G07650, ORUFI03G07660, ORUFI03G07680, ORUFI03G07710, ORUFI03G07740, ORUFI03G07770, ORUFI03G07810, ORUFI03G07820, ORUFI03G07830, ORUFI03G07840,
ORUFI03G07850, ORUFI03G07910, ORUFI03G07930, ORUFI03G07940, ORUFI03G07950, ORUFI03G07960, ORUFI03G07970, ORUFI03G07980, ORUFI03G08010, ORUFI03G08030, ORUFI03G08060, ORUFI03G08120, ORUFI03G08130, ORUFI03G08180, ORUFI03G08200, ORUFI03G08240, ORUFI03G08250, ORUFI03G08310, ORUFI03G08320, ORUFI03G08340, ORUFI03G08350, ORUFI03G08360, ORUFI03G08380, ORUFI03G08410, ORUFI03G08430,
ORUFI03G08450, ORUFI03G08460, ORUFI03G08470, ORUFI03G08480, ORUFI03G08490, ORUFI03G08520, ORUFI03G08530, ORUFI03G08560, ORUFI03G08570, ORUFI03G08590, ORUFI03G08600, ORUFI03G08610, ORUFI03G08620, ORUFI03G08630, ORUFI03G08670, ORUFI03G08700, ORUFI03G08740, ORUFI03G08760, ORUFI03G08770, ORUFI03G08780, ORUFI03G08800, ORUFI03G08860, ORUFI03G08900, ORUFI03G08910, ORUFI03G08920,
ORUFI03G09020, ORUFI03G09040, ORUFI03G09070, ORUFI03G09100, ORUFI03G09110, ORUFI03G09130, ORUFI03G09140, ORUFI03G09150, ORUFI03G09170, ORUFI03G09260, ORUFI03G09280, ORUFI03G09310, ORUFI03G09390, ORUFI03G09400, ORUFI03G09440, ORUFI03G09480, ORUFI03G09530, ORUFI03G09560, ORUFI03G09570, ORUFI03G09600, ORUFI03G09610, ORUFI03G09690, ORUFI03G09700, ORUFI03G09720, ORUFI03G09760,
ORUFI03G09800, ORUFI03G09830, ORUFI03G09840, ORUFI03G09910, ORUFI03G09920, ORUFI03G09930, ORUFI03G09950, ORUFI03G09960, ORUFI03G09980, ORUFI03G09990, ORUFI03G10000, ORUFI03G10010, ORUFI03G10070, ORUFI03G10080, ORUFI03G10090, ORUFI03G10110, ORUFI03G10150, ORUFI03G10160, ORUFI03G10170, ORUFI03G10190, ORUFI03G10200, ORUFI03G10210, ORUFI03G10220, ORUFI03G10230, ORUFI03G10240,
ORUFI03G10250, ORUFI03G10260, ORUFI03G10270, ORUFI03G10310, ORUFI03G10380, ORUFI03G10400, ORUFI03G10420, ORUFI03G10450, ORUFI03G10510, ORUFI03G10520, ORUFI03G10550, ORUFI03G10570, ORUFI03G10590, ORUFI03G10650, ORUFI03G10660, ORUFI03G10670, ORUFI03G10730, ORUFI03G10750, ORUFI03G10760, ORUFI03G10930, ORUFI03G11000, ORUFI03G11030, ORUFI03G11040, ORUFI03G11060, ORUFI03G11100,
ORUFI03G11120, ORUFI03G11140, ORUFI03G11150, ORUFI03G11160, ORUFI03G11180, ORUFI03G11200, ORUFI03G11220, ORUFI03G11230, ORUFI03G11260, ORUFI03G11270, ORUFI03G11280, ORUFI03G11290, ORUFI03G11390, ORUFI03G11400, ORUFI03G11410, ORUFI03G11420, ORUFI03G11460, ORUFI03G11500, ORUFI03G11510, ORUFI03G11530, ORUFI03G11540, ORUFI03G11560, ORUFI03G11570, ORUFI03G11580, ORUFI03G11590,
ORUFI03G11640, ORUFI03G11660, ORUFI03G11670, ORUFI03G11710, ORUFI03G11720, ORUFI03G11730, ORUFI03G11750, ORUFI03G11760, ORUFI03G11770, ORUFI03G11790, ORUFI03G11820, ORUFI03G11840, ORUFI03G11860, ORUFI03G11900, ORUFI03G11930, ORUFI03G11960, ORUFI03G11990, ORUFI03G12050, ORUFI03G12060, ORUFI03G12070, ORUFI03G12090, ORUFI03G12250, ORUFI03G12310, ORUFI03G12320, ORUFI03G12350,
ORUFI03G12400, ORUFI03G12420, ORUFI03G12430, ORUFI03G12440, ORUFI03G12460, ORUFI03G12470, ORUFI03G12490, ORUFI03G12510, ORUFI03G12530, ORUFI03G12550, ORUFI03G12560, ORUFI03G12600, ORUFI03G12610, ORUFI03G12660, ORUFI03G12670, ORUFI03G12680, ORUFI03G12690, ORUFI03G12710, ORUFI03G12740, ORUFI03G12750, ORUFI03G12760, ORUFI03G12770, ORUFI03G12870, ORUFI03G12890, ORUFI03G12900,
ORUFI03G12940, ORUFI03G12960, ORUFI03G12980, ORUFI03G12990, ORUFI03G13000, ORUFI03G13010, ORUFI03G13040, ORUFI03G13080, ORUFI03G13090, ORUFI03G13150, ORUFI03G13160, ORUFI03G13190, ORUFI03G13200, ORUFI03G13210, ORUFI03G13220, ORUFI03G13250, ORUFI03G13260, ORUFI03G13280, ORUFI03G13340, ORUFI03G13370, ORUFI03G13420, ORUFI03G13430, ORUFI03G13460, ORUFI03G13480, ORUFI03G13530,
ORUFI03G13550, ORUFI03G13560, ORUFI03G13620, ORUFI03G13640, ORUFI03G13650, ORUFI03G13680, ORUFI03G13700, ORUFI03G13710, ORUFI03G13730, ORUFI03G13740, ORUFI03G13760, ORUFI03G13850, ORUFI03G13860, ORUFI03G13900, ORUFI03G13930, ORUFI03G13940, ORUFI03G13960, ORUFI03G13990, ORUFI03G14050, ORUFI03G14100, ORUFI03G14120, ORUFI03G14140, ORUFI03G14220, ORUFI03G14240, ORUFI03G14250,
ORUFI03G14260, ORUFI03G14280, ORUFI03G14290, ORUFI03G14320, ORUFI03G14350, ORUFI03G14360, ORUFI03G14370, ORUFI03G14390, ORUFI03G14430, ORUFI03G14440, ORUFI03G14450, ORUFI03G14460, ORUFI03G14490, ORUFI03G14500, ORUFI03G14520, ORUFI03G14530, ORUFI03G14540, ORUFI03G14550, ORUFI03G14570, ORUFI03G14620, ORUFI03G14630, ORUFI03G14720, ORUFI03G14770, ORUFI03G14790, ORUFI03G14800,
ORUFI03G14810, ORUFI03G14820, ORUFI03G14840, ORUFI03G14850, ORUFI03G14870, ORUFI03G14880, ORUFI03G14920, ORUFI03G14930, ORUFI03G14960, ORUFI03G14980, ORUFI03G15000, ORUFI03G15090, ORUFI03G15120, ORUFI03G15140, ORUFI03G15210, ORUFI03G15220, ORUFI03G15240, ORUFI03G15270, ORUFI03G15280, ORUFI03G15290, ORUFI03G15330, ORUFI03G15370, ORUFI03G15390, ORUFI03G15420, ORUFI03G15430,
ORUFI03G15440, ORUFI03G15460, ORUFI03G15500, ORUFI03G15520, ORUFI03G15550, ORUFI03G15560, ORUFI03G15600, ORUFI03G15620, ORUFI03G15650, ORUFI03G15680, ORUFI03G15700, ORUFI03G15740, ORUFI03G15810, ORUFI03G15850, ORUFI03G15860, ORUFI03G15890, ORUFI03G15910, ORUFI03G15930, ORUFI03G15960, ORUFI03G15970, ORUFI03G16000, ORUFI03G16040, ORUFI03G16070, ORUFI03G16100, ORUFI03G16110,
ORUFI03G16120, ORUFI03G16130, ORUFI03G16170, ORUFI03G16210, ORUFI03G16220, ORUFI03G16230, ORUFI03G16240, ORUFI03G16330, ORUFI03G16360, ORUFI03G16390, ORUFI03G16410, ORUFI03G16450, ORUFI03G16470, ORUFI03G16480, ORUFI03G16490, ORUFI03G16500, ORUFI03G16520, ORUFI03G16550, ORUFI03G16570, ORUFI03G16610, ORUFI03G16620, ORUFI03G16650, ORUFI03G16660, ORUFI03G16680, ORUFI03G16750,
ORUFI03G16790, ORUFI03G16800, ORUFI03G16810, ORUFI03G16820, ORUFI03G16830, ORUFI03G16840, ORUFI03G16880, ORUFI03G16950, ORUFI03G17000, ORUFI03G17010, ORUFI03G17080, ORUFI03G17090, ORUFI03G17100, ORUFI03G17120, ORUFI03G17140, ORUFI03G17150, ORUFI03G17160, ORUFI03G17170, ORUFI03G17200, ORUFI03G17220, ORUFI03G17250, ORUFI03G17280, ORUFI03G17340, ORUFI03G17350, ORUFI03G17360,
ORUFI03G17370, ORUFI03G17380, ORUFI03G17390, ORUFI03G17440, ORUFI03G17450, ORUFI03G17470, ORUFI03G17490, ORUFI03G17500, ORUFI03G17510, ORUFI03G17530, ORUFI03G17540, ORUFI03G17560, ORUFI03G17580, ORUFI03G17590, ORUFI03G17610, ORUFI03G17620, ORUFI03G17630, ORUFI03G17650, ORUFI03G17660, ORUFI03G17670, ORUFI03G17680, ORUFI03G17690, ORUFI03G17700, ORUFI03G17720, ORUFI03G17730,
ORUFI03G17750, ORUFI03G17760, ORUFI03G17770, ORUFI03G17780, ORUFI03G17790, ORUFI03G17820, ORUFI03G17830, ORUFI03G17860, ORUFI03G17910, ORUFI03G17930, ORUFI03G17960, ORUFI03G17970, ORUFI03G17990, ORUFI03G18000, ORUFI03G18020, ORUFI03G18040, ORUFI03G18060, ORUFI03G18090, ORUFI03G18110, ORUFI03G18150, ORUFI03G18160, ORUFI03G18170, ORUFI03G18180, ORUFI03G18190, ORUFI03G18220,
ORUFI03G18230, ORUFI03G18260, ORUFI03G18280, ORUFI03G18290, ORUFI03G18310, ORUFI03G18320, ORUFI03G18340, ORUFI03G18380, ORUFI03G18390, ORUFI03G18410, ORUFI03G18420, ORUFI03G18430, ORUFI03G18450, ORUFI03G18460, ORUFI03G18470, ORUFI03G18480, ORUFI03G18490, ORUFI03G18520, ORUFI03G18530, ORUFI03G18550, ORUFI03G18560, ORUFI03G18600, ORUFI03G18610, ORUFI03G18620, ORUFI03G18650,
ORUFI03G18660, ORUFI03G18670, ORUFI03G18680, ORUFI03G18700, ORUFI03G18710, ORUFI03G18720, ORUFI03G18740, ORUFI03G18750, ORUFI03G18770, ORUFI03G18780, ORUFI03G18790, ORUFI03G18800, ORUFI03G18810, ORUFI03G18830, ORUFI03G18850, ORUFI03G18870, ORUFI03G18880, ORUFI03G18890, ORUFI03G18910, ORUFI03G18930, ORUFI03G18940, ORUFI03G18960, ORUFI03G18990, ORUFI03G19000, ORUFI03G19010,
ORUFI03G19020, ORUFI03G19030, ORUFI03G19040, ORUFI03G19050, ORUFI03G19130, ORUFI03G19180, ORUFI03G19200, ORUFI03G19210, ORUFI03G19230, ORUFI03G19270, ORUFI03G19280, ORUFI03G19290, ORUFI03G19310, ORUFI03G19340, ORUFI03G19420, ORUFI03G19460, ORUFI03G19470, ORUFI03G19490, ORUFI03G19500, ORUFI03G19540, ORUFI03G19570, ORUFI03G19590, ORUFI03G19640, ORUFI03G19650, ORUFI03G19680,
ORUFI03G19690, ORUFI03G19700, ORUFI03G19710, ORUFI03G19730, ORUFI03G19790, ORUFI03G19820, ORUFI03G19830, ORUFI03G19840, ORUFI03G19880, ORUFI03G19900, ORUFI03G19920, ORUFI03G19930, ORUFI03G19940, ORUFI03G19950, ORUFI03G20000, ORUFI03G20010, ORUFI03G20040, ORUFI03G20050, ORUFI03G20060, ORUFI03G20110, ORUFI03G20120, ORUFI03G20130, ORUFI03G20170, ORUFI03G20200, ORUFI03G20290,
ORUFI03G20300, ORUFI03G20310, ORUFI03G20350, ORUFI03G20380, ORUFI03G20440, ORUFI03G20470, ORUFI03G20490, ORUFI03G20540, ORUFI03G20550, ORUFI03G20600, ORUFI03G20620, ORUFI03G20660, ORUFI03G20670, ORUFI03G20700, ORUFI03G20720, ORUFI03G20740, ORUFI03G20780, ORUFI03G20830, ORUFI03G20920, ORUFI03G20970, ORUFI03G20990, ORUFI03G21010, ORUFI03G21020, ORUFI03G21060, ORUFI03G21070,
ORUFI03G21100, ORUFI03G21130, ORUFI03G21150, ORUFI03G21170, ORUFI03G21190, ORUFI03G21200, ORUFI03G21210, ORUFI03G21220, ORUFI03G21230, ORUFI03G21240, ORUFI03G21250, ORUFI03G21280, ORUFI03G21310, ORUFI03G21330, ORUFI03G21340, ORUFI03G21380, ORUFI03G21400, ORUFI03G21410, ORUFI03G21440, ORUFI03G21540, ORUFI03G21560, ORUFI03G21580, ORUFI03G21620, ORUFI03G21630, ORUFI03G21640,
ORUFI03G21670, ORUFI03G21680, ORUFI03G21690, ORUFI03G21760, ORUFI03G21790, ORUFI03G21800, ORUFI03G21820, ORUFI03G21830, ORUFI03G21840, ORUFI03G21870, ORUFI03G21890, ORUFI03G21900, ORUFI03G21910, ORUFI03G21960, ORUFI03G21980, ORUFI03G22000, ORUFI03G22020, ORUFI03G22050, ORUFI03G22080, ORUFI03G22090, ORUFI03G22100, ORUFI03G22140, ORUFI03G22170, ORUFI03G22220, ORUFI03G22230,
ORUFI03G22250, ORUFI03G22320, ORUFI03G22330, ORUFI03G22340, ORUFI03G22360, ORUFI03G22370, ORUFI03G22380, ORUFI03G22390, ORUFI03G22400, ORUFI03G22410, ORUFI03G22420, ORUFI03G22460, ORUFI03G22480, ORUFI03G22510, ORUFI03G22610, ORUFI03G22700, ORUFI03G22710, ORUFI03G22790, ORUFI03G22870, ORUFI03G22920, ORUFI03G22930, ORUFI03G22950, ORUFI03G23010, ORUFI03G23060, ORUFI03G23090,
ORUFI03G23120, ORUFI03G23130, ORUFI03G23150, ORUFI03G23180, ORUFI03G23210, ORUFI03G23220, ORUFI03G23290, ORUFI03G23300, ORUFI03G23340, ORUFI03G23390, ORUFI03G23420, ORUFI03G23450, ORUFI03G23460, ORUFI03G23510, ORUFI03G23540, ORUFI03G23550, ORUFI03G23580, ORUFI03G23590, ORUFI03G23660, ORUFI03G23670, ORUFI03G23710, ORUFI03G23720, ORUFI03G23750, ORUFI03G23760, ORUFI03G23770,
ORUFI03G23790, ORUFI03G23800, ORUFI03G23820, ORUFI03G23840, ORUFI03G23870, ORUFI03G23890, ORUFI03G23920, ORUFI03G23930, ORUFI03G23950, ORUFI03G23960, ORUFI03G23970, ORUFI03G24050, ORUFI03G24060, ORUFI03G24100, ORUFI03G24120, ORUFI03G24190, ORUFI03G24200, ORUFI03G24210, ORUFI03G24230, ORUFI03G24240, ORUFI03G24250, ORUFI03G24270, ORUFI03G24310, ORUFI03G24320, ORUFI03G24330,
ORUFI03G24340, ORUFI03G24350, ORUFI03G24390, ORUFI03G24430, ORUFI03G24480, ORUFI03G24500, ORUFI03G24530, ORUFI03G24540, ORUFI03G24550, ORUFI03G24590, ORUFI03G24600, ORUFI03G24610, ORUFI03G24620, ORUFI03G24660, ORUFI03G24690, ORUFI03G24700, ORUFI03G24710, ORUFI03G24740, ORUFI03G24770, ORUFI03G24790, ORUFI03G24870, ORUFI03G24950, ORUFI03G24960, ORUFI03G24980, ORUFI03G24990,
ORUFI03G25020, ORUFI03G25030, ORUFI03G25050, ORUFI03G25060, ORUFI03G25070, ORUFI03G25100, ORUFI03G25110, ORUFI03G25130, ORUFI03G25140, ORUFI03G25160, ORUFI03G25170, ORUFI03G25180, ORUFI03G25190, ORUFI03G25210, ORUFI03G25230, ORUFI03G25240, ORUFI03G25260, ORUFI03G25300, ORUFI03G25310, ORUFI03G25320, ORUFI03G25370, ORUFI03G25380, ORUFI03G25420, ORUFI03G25430, ORUFI03G25500,
ORUFI03G25520, ORUFI03G25530, ORUFI03G25550, ORUFI03G25590, ORUFI03G25630, ORUFI03G25640, ORUFI03G25660, ORUFI03G25680, ORUFI03G25690, ORUFI03G25710, ORUFI03G25740, ORUFI03G25770, ORUFI03G25790, ORUFI03G25810, ORUFI03G25820, ORUFI03G25840, ORUFI03G25870, ORUFI03G25880, ORUFI03G25910, ORUFI03G25920, ORUFI03G25940, ORUFI03G25960, ORUFI03G25990, ORUFI03G26000, ORUFI03G26050,
ORUFI03G26110, ORUFI03G26120, ORUFI03G26160, ORUFI03G26180, ORUFI03G26230, ORUFI03G26260, ORUFI03G26310, ORUFI03G26320, ORUFI03G26330, ORUFI03G26370, ORUFI03G26400, ORUFI03G26440, ORUFI03G26460, ORUFI03G26530, ORUFI03G26580, ORUFI03G26590, ORUFI03G26640, ORUFI03G26650, ORUFI03G26690, ORUFI03G26710, ORUFI03G26730, ORUFI03G26740, ORUFI03G26750, ORUFI03G26800, ORUFI03G26850,
ORUFI03G26860, ORUFI03G26880, ORUFI03G26950, ORUFI03G26960, ORUFI03G26970, ORUFI03G26980, ORUFI03G26990, ORUFI03G27020, ORUFI03G27030, ORUFI03G27040, ORUFI03G27080, ORUFI03G27120, ORUFI03G27130, ORUFI03G27190, ORUFI03G27200, ORUFI03G27210, ORUFI03G27240, ORUFI03G27300, ORUFI03G27320, ORUFI03G27350, ORUFI03G27410, ORUFI03G27430, ORUFI03G27460, ORUFI03G27470, ORUFI03G27490,
ORUFI03G27500, ORUFI03G27520, ORUFI03G27540, ORUFI03G27560, ORUFI03G27600, ORUFI03G27620, ORUFI03G27630, ORUFI03G27660, ORUFI03G27670, ORUFI03G27710, ORUFI03G27740, ORUFI03G27780, ORUFI03G27790, ORUFI03G27800, ORUFI03G27810, ORUFI03G27840, ORUFI03G27850, ORUFI03G27860, ORUFI03G27880, ORUFI03G27890, ORUFI03G27930, ORUFI03G27940, ORUFI03G27950, ORUFI03G27980, ORUFI03G27990,
ORUFI03G28020, ORUFI03G28050, ORUFI03G28070, ORUFI03G28100, ORUFI03G28130, ORUFI03G28140, ORUFI03G28190, ORUFI03G28230, ORUFI03G28280, ORUFI03G28310, ORUFI03G28320, ORUFI03G28340, ORUFI03G28360, ORUFI03G28380, ORUFI03G28400, ORUFI03G28420, ORUFI03G28430, ORUFI03G28450, ORUFI03G28460, ORUFI03G28480, ORUFI03G28520, ORUFI03G28550, ORUFI03G28570, ORUFI03G28600, ORUFI03G28620,
ORUFI03G28630, ORUFI03G28640, ORUFI03G28650, ORUFI03G28660, ORUFI03G28670, ORUFI03G28680, ORUFI03G28710, ORUFI03G28750, ORUFI03G28760, ORUFI03G28780, ORUFI03G28830, ORUFI03G28870, ORUFI03G28910, ORUFI03G28920, ORUFI03G28930, ORUFI03G28950, ORUFI03G28970, ORUFI03G29110, ORUFI03G29120, ORUFI03G29160, ORUFI03G29170, ORUFI03G29180, ORUFI03G29220, ORUFI03G29230, ORUFI03G29240,
ORUFI03G29290, ORUFI03G29320, ORUFI03G29360, ORUFI03G29400, ORUFI03G29420, ORUFI03G29460, ORUFI03G29470, ORUFI03G29510, ORUFI03G29520, ORUFI03G29550, ORUFI03G29600, ORUFI03G29610, ORUFI03G29620, ORUFI03G29630, ORUFI03G29650, ORUFI03G29660, ORUFI03G29710, ORUFI03G29720, ORUFI03G29740, ORUFI03G29750, ORUFI03G29780, ORUFI03G29790, ORUFI03G29800, ORUFI03G29810, ORUFI03G29880,
ORUFI03G29890, ORUFI03G29910, ORUFI03G29920, ORUFI03G30020, ORUFI03G30030, ORUFI03G30040, ORUFI03G30050, ORUFI03G30060, ORUFI03G30070, ORUFI03G30090, ORUFI03G30110, ORUFI03G30120, ORUFI03G30130, ORUFI03G30140, ORUFI03G30150, ORUFI03G30160, ORUFI03G30170, ORUFI03G30200, ORUFI03G30210, ORUFI03G30240, ORUFI03G30250, ORUFI03G30260, ORUFI03G30290, ORUFI03G30320, ORUFI03G30350,
ORUFI03G30360, ORUFI03G30400, ORUFI03G30420, ORUFI03G30430, ORUFI03G30440, ORUFI03G30450, ORUFI03G30470, ORUFI03G30480, ORUFI03G30500, ORUFI03G30510, ORUFI03G30520, ORUFI03G30610, ORUFI03G30650, ORUFI03G30710, ORUFI03G30720, ORUFI03G30730, ORUFI03G30770, ORUFI03G30780, ORUFI03G30860, ORUFI03G30880, ORUFI03G30910, ORUFI03G30920, ORUFI03G30930, ORUFI03G30940, ORUFI03G30950,
ORUFI03G30960, ORUFI03G31000, ORUFI03G31030, ORUFI03G31070, ORUFI03G31080, ORUFI03G31110, ORUFI03G31120, ORUFI03G31140, ORUFI03G31150, ORUFI03G31160, ORUFI03G31190, ORUFI03G31200, ORUFI03G31210, ORUFI03G31260, ORUFI03G31280, ORUFI03G31290, ORUFI03G31310, ORUFI03G31320, ORUFI03G31400, ORUFI03G31410, ORUFI03G31420, ORUFI03G31430, ORUFI03G31510, ORUFI03G31550, ORUFI03G31570,
ORUFI03G31580, ORUFI03G31610, ORUFI03G31620, ORUFI03G31630, ORUFI03G31640, ORUFI03G31710, ORUFI03G31730, ORUFI03G31740, ORUFI03G31750, ORUFI03G31780, ORUFI03G31800, ORUFI03G31830, ORUFI03G31860, ORUFI03G31900, ORUFI03G31920, ORUFI03G31950, ORUFI03G31990, ORUFI03G32010, ORUFI03G32020, ORUFI03G32060, ORUFI03G32100, ORUFI03G32130, ORUFI03G32180, ORUFI03G32200, ORUFI03G32240,
ORUFI03G32260, ORUFI03G32280, ORUFI03G32310, ORUFI03G32320, ORUFI03G32330, ORUFI03G32350, ORUFI03G32360, ORUFI03G32380, ORUFI03G32390, ORUFI03G32480, ORUFI03G32500, ORUFI03G32530, ORUFI03G32570, ORUFI03G32590, ORUFI03G32610, ORUFI03G32620, ORUFI03G32650, ORUFI03G32660, ORUFI03G32690, ORUFI03G32710, ORUFI03G32740, ORUFI03G32760, ORUFI03G32820, ORUFI03G32860, ORUFI03G32870,
ORUFI03G32880, ORUFI03G32940, ORUFI03G32960, ORUFI03G33000, ORUFI03G33010, ORUFI03G33020, ORUFI03G33040, ORUFI03G33080, ORUFI03G33090, ORUFI03G33100, ORUFI03G33110, ORUFI03G33120, ORUFI03G33130, ORUFI03G33150, ORUFI03G33180, ORUFI03G33250, ORUFI03G33260, ORUFI03G33290, ORUFI03G33320, ORUFI03G33340, ORUFI03G33350, ORUFI03G33380, ORUFI03G33400, ORUFI03G33410, ORUFI03G33430,
ORUFI03G33460, ORUFI03G33490, ORUFI03G33520, ORUFI03G33530, ORUFI03G33570, ORUFI03G33620, ORUFI03G33640, ORUFI03G33660, ORUFI03G33670, ORUFI03G33680, ORUFI03G33700, ORUFI03G33710, ORUFI03G33750, ORUFI03G33770, ORUFI03G33780, ORUFI03G33850, ORUFI03G33860, ORUFI03G33880, ORUFI03G33890, ORUFI03G33900, ORUFI03G33910, ORUFI03G33930, ORUFI03G33940, ORUFI03G34010, ORUFI03G34040,
ORUFI03G34070, ORUFI03G34130, ORUFI03G34150, ORUFI03G34170, ORUFI03G34180, ORUFI03G34200, ORUFI03G34230, ORUFI03G34250, ORUFI03G34260, ORUFI03G34280, ORUFI03G34300, ORUFI03G34330, ORUFI03G34370, ORUFI03G34390, ORUFI03G34400, ORUFI03G34430, ORUFI03G34450, ORUFI03G34460, ORUFI03G34470, ORUFI03G34480, ORUFI03G34510, ORUFI03G34570, ORUFI03G34590, ORUFI03G34600, ORUFI03G34610,
ORUFI03G34620, ORUFI03G34640, ORUFI03G34650, ORUFI03G34670, ORUFI03G34690, ORUFI03G34740, ORUFI03G34750, ORUFI03G34780, ORUFI03G34790, ORUFI03G34800, ORUFI03G34820, ORUFI03G34830, ORUFI03G34840, ORUFI03G34860, ORUFI03G34880, ORUFI03G34900, ORUFI03G34920, ORUFI03G34930, ORUFI03G34940, ORUFI03G34950, ORUFI03G34960, ORUFI03G34980, ORUFI03G35020, ORUFI03G35030, ORUFI03G35040,
ORUFI03G35050, ORUFI03G35060, ORUFI03G35080, ORUFI03G35100, ORUFI03G35160, ORUFI03G35170, ORUFI03G35180, ORUFI03G35190, ORUFI03G35210, ORUFI03G35220, ORUFI03G35240, ORUFI03G35250, ORUFI03G35260, ORUFI03G35270, ORUFI03G35310, ORUFI03G35360, ORUFI03G35380, ORUFI03G35390, ORUFI03G35400, ORUFI03G35410, ORUFI03G35430, ORUFI03G35440, ORUFI03G35450, ORUFI03G35480, ORUFI03G35500,
ORUFI03G35540, ORUFI03G35550, ORUFI03G35580, ORUFI03G35590, ORUFI03G35600, ORUFI03G35610, ORUFI03G35620, ORUFI03G35680, ORUFI03G35700, ORUFI03G35710, ORUFI03G35720, ORUFI03G35730, ORUFI03G35740, ORUFI03G35760, ORUFI03G35770, ORUFI03G35800, ORUFI03G35840, ORUFI03G35850, ORUFI03G35910, ORUFI03G35930, ORUFI03G35940, ORUFI03G35980, ORUFI03G35990, ORUFI03G36030, ORUFI03G36080,
ORUFI03G36090, ORUFI03G36100, ORUFI03G36120, ORUFI03G36140, ORUFI03G36150, ORUFI03G36160, ORUFI03G36180, ORUFI03G36220, ORUFI03G36240, ORUFI03G36250, ORUFI03G36300, ORUFI03G36330, ORUFI03G36370, ORUFI03G36410, ORUFI03G36420, ORUFI03G36440, ORUFI03G36460, ORUFI03G36470, ORUFI03G36480, ORUFI03G36490, ORUFI03G36500, ORUFI03G36580, ORUFI03G36650, ORUFI03G36720, ORUFI03G36750,
ORUFI03G36830, ORUFI03G36840, ORUFI03G36910, ORUFI03G36930, ORUFI03G36950, ORUFI03G36960, ORUFI03G36990, ORUFI03G37000, ORUFI03G37010, ORUFI03G37030, ORUFI03G37050, ORUFI03G37060, ORUFI03G37080, ORUFI03G37110, ORUFI03G37140, ORUFI03G37170, ORUFI03G37200, ORUFI03G37210, ORUFI03G37220, ORUFI03G37250, ORUFI03G37260, ORUFI03G37270, ORUFI03G37280, ORUFI03G37320, ORUFI03G37340,
ORUFI03G37350, ORUFI03G37360, ORUFI03G37410, ORUFI03G37420, ORUFI03G37430, ORUFI03G37440, ORUFI03G37450, ORUFI03G37470, ORUFI03G37480, ORUFI03G37510, ORUFI03G37520, ORUFI03G37530, ORUFI03G37540, ORUFI03G37560, ORUFI03G37580, ORUFI03G37600, ORUFI03G37610, ORUFI03G37640, ORUFI03G37690, ORUFI03G37720, ORUFI03G37730, ORUFI03G37740, ORUFI03G37770, ORUFI03G37850, ORUFI03G37860,
ORUFI03G37870, ORUFI03G37910, ORUFI03G37930, ORUFI03G37950, ORUFI03G37960, ORUFI03G37970, ORUFI03G37980, ORUFI03G38000, ORUFI03G38010, ORUFI03G38020, ORUFI03G38030, ORUFI03G38070, ORUFI03G38110, ORUFI03G38140, ORUFI03G38150, ORUFI03G38160, ORUFI03G38170, ORUFI03G38180, ORUFI03G38210, ORUFI03G38240, ORUFI03G38260, ORUFI03G38280, ORUFI03G38290, ORUFI03G38300, ORUFI03G38320,
ORUFI03G38340, ORUFI03G38370, ORUFI03G38400, ORUFI03G38410, ORUFI03G38420, ORUFI03G38450, ORUFI03G38460, ORUFI03G38470, ORUFI03G38490, ORUFI03G38500, ORUFI03G38510, ORUFI03G38550, ORUFI03G38560, ORUFI03G38570, ORUFI03G38580, ORUFI03G38590, ORUFI03G38620, ORUFI03G38630, ORUFI03G38640, ORUFI03G38650, ORUFI03G38680, ORUFI03G38710, ORUFI03G38720, ORUFI03G38730, ORUFI03G38770,
ORUFI03G38780, ORUFI03G38820, ORUFI03G38830, ORUFI03G38840, ORUFI03G38860, ORUFI03G38870, ORUFI03G38880, ORUFI03G38910, ORUFI03G38930, ORUFI03G38970, ORUFI03G38980, ORUFI03G38990, ORUFI03G39000, ORUFI03G39010, ORUFI03G39030, ORUFI03G39050, ORUFI03G39080, ORUFI03G39200, ORUFI03G39210, ORUFI03G39230, ORUFI03G39240, ORUFI03G39270, ORUFI03G39280, ORUFI03G39290, ORUFI03G39300,
ORUFI03G39320, ORUFI03G39330, ORUFI03G39350, ORUFI03G39360, ORUFI03G39370, ORUFI03G39380, ORUFI03G39440, ORUFI03G39450, ORUFI03G39460, ORUFI03G39490, ORUFI03G39500, ORUFI03G39510, ORUFI03G39520, ORUFI03G39530, ORUFI03G39550, ORUFI03G39630, ORUFI03G39640, ORUFI03G39650, ORUFI03G39660, ORUFI03G39690, ORUFI03G39710, ORUFI03G39740, ORUFI03G39760, ORUFI03G39810, ORUFI03G39840,
ORUFI03G39850, ORUFI03G39860, ORUFI03G39870, ORUFI03G39900, ORUFI03G39940, ORUFI03G39950, ORUFI03G39960, ORUFI03G39980, ORUFI03G39990, ORUFI03G40010, ORUFI03G40020, ORUFI03G40070, ORUFI03G40090, ORUFI03G40100, ORUFI03G40130, ORUFI03G40140, ORUFI03G40160, ORUFI03G40180, ORUFI03G40190, ORUFI03G40230, ORUFI03G40260, ORUFI03G40270, ORUFI03G40310, ORUFI03G40320, ORUFI03G40380,
ORUFI03G40390, ORUFI03G40440, ORUFI03G40460, ORUFI03G40480, ORUFI03G40490, ORUFI03G40530, ORUFI03G40540, ORUFI03G40550, ORUFI03G40560, ORUFI03G40590, ORUFI03G40600, ORUFI03G40620, ORUFI03G40630, ORUFI03G40700, ORUFI03G40720, ORUFI03G40740, ORUFI03G40760, ORUFI03G40770, ORUFI03G40800, ORUFI03G40810, ORUFI03G40840, ORUFI03G40900, ORUFI03G40910, ORUFI03G40920, ORUFI03G40930,
ORUFI03G40940, ORUFI03G40950, ORUFI03G40980, ORUFI03G40990, ORUFI03G41000, ORUFI03G41020, ORUFI03G41030, ORUFI03G41040, ORUFI03G41050, ORUFI03G41060, ORUFI03G41070, ORUFI03G41110, ORUFI03G41130, ORUFI03G41150, ORUFI03G41200, ORUFI03G41230, ORUFI03G41260, ORUFI03G41310, ORUFI03G41320, ORUFI03G41350, ORUFI03G41370, ORUFI03G41380, ORUFI03G41390, ORUFI03G41420, ORUFI03G41430,
ORUFI03G41440, ORUFI03G41470, ORUFI03G41480, ORUFI03G41500, ORUFI03G41510, ORUFI03G41540, ORUFI03G41570, ORUFI03G41580, ORUFI03G41630, ORUFI03G41640, ORUFI03G41650, ORUFI03G41710, ORUFI03G41740, ORUFI03G41750, ORUFI03G41770, ORUFI03G41780, ORUFI03G41800, ORUFI03G41900, ORUFI03G41910, ORUFI03G41920, ORUFI03G41930, ORUFI03G41940, ORUFI03G41950, ORUFI03G41990, ORUFI03G42000,
ORUFI03G42030, ORUFI03G42040, ORUFI03G42070, ORUFI03G42110, ORUFI03G42120, ORUFI03G42130, ORUFI03G42140, ORUFI03G42150, ORUFI03G42180, ORUFI03G42190, ORUFI03G42210, ORUFI03G42220, ORUFI03G42270, ORUFI03G42280, ORUFI03G42350, ORUFI03G42380, ORUFI03G42410, ORUFI03G42420, ORUFI03G42430, ORUFI03G42440, ORUFI03G42460, ORUFI03G42470, ORUFI03G42480, ORUFI03G42490, ORUFI03G42500,
ORUFI03G42520, ORUFI03G42570, ORUFI03G42580, ORUFI03G42590, ORUFI03G42600, ORUFI03G42620, ORUFI03G42650, ORUFI03G42660, ORUFI03G42730, ORUFI03G42750, ORUFI03G42770, ORUFI03G42780, ORUFI03G42810, ORUFI03G42840, ORUFI03G42850, ORUFI03G42900, ORUFI03G42910, ORUFI03G42920, ORUFI03G42930, ORUFI03G42940, ORUFI03G42950, ORUFI03G42960, ORUFI03G43000, ORUFI03G43020, ORUFI03G43040,
ORUFI03G43050, ORUFI03G43060, ORUFI03G43070, ORUFI03G43080, ORUFI03G43090, ORUFI03G43120, ORUFI03G43130, ORUFI03G43140, ORUFI03G43150, ORUFI03G43160, ORUFI03G43170, ORUFI03G43180, ORUFI03G43190, ORUFI03G43200, ORUFI03G43210, ORUFI03G43220, ORUFI03G43240, ORUFI03G43280, ORUFI03G43300, ORUFI03G43320, ORUFI03G43340, ORUFI03G43390, ORUFI03G43400, ORUFI03G43410, ORUFI03G43460,
ORUFI03G43500, ORUFI03G43510, ORUFI03G43520, ORUFI03G43540, ORUFI03G43550, ORUFI03G43580, ORUFI03G43620, ORUFI03G43660, ORUFI03G43690, ORUFI04G00020, ORUFI04G00030, ORUFI04G00050, ORUFI04G00060, ORUFI04G00100, ORUFI04G00110, ORUFI04G00120, ORUFI04G00130, ORUFI04G00140, ORUFI04G00150, ORUFI04G00220, ORUFI04G00240, ORUFI04G00280, ORUFI04G00350, ORUFI04G00360, ORUFI04G00430,
ORUFI04G00500, ORUFI04G00510, ORUFI04G00520, ORUFI04G00550, ORUFI04G00570, ORUFI04G00580, ORUFI04G00590, ORUFI04G00600, ORUFI04G00630, ORUFI04G00670, ORUFI04G00690, ORUFI04G00710, ORUFI04G00820, ORUFI04G00860, ORUFI04G00870, ORUFI04G00930, ORUFI04G00940, ORUFI04G00980, ORUFI04G00990, ORUFI04G01000, ORUFI04G01010, ORUFI04G01020, ORUFI04G01080, ORUFI04G01090, ORUFI04G01150,
ORUFI04G01260, ORUFI04G01300, ORUFI04G01310, ORUFI04G01390, ORUFI04G01430, ORUFI04G01440, ORUFI04G01470, ORUFI04G01550, ORUFI04G01590, ORUFI04G01620, ORUFI04G01630, ORUFI04G01680, ORUFI04G01700, ORUFI04G01710, ORUFI04G01730, ORUFI04G01740, ORUFI04G01750, ORUFI04G01760, ORUFI04G01770, ORUFI04G01850, ORUFI04G01900, ORUFI04G01970, ORUFI04G01980, ORUFI04G02000, ORUFI04G02020,
ORUFI04G02030, ORUFI04G02100, ORUFI04G02130, ORUFI04G02220, ORUFI04G02230, ORUFI04G02290, ORUFI04G02300, ORUFI04G02410, ORUFI04G02460, ORUFI04G02470, ORUFI04G02540, ORUFI04G02550, ORUFI04G02580, ORUFI04G02670, ORUFI04G02800, ORUFI04G02820, ORUFI04G02850, ORUFI04G02860, ORUFI04G02880, ORUFI04G02920, ORUFI04G02930, ORUFI04G02960, ORUFI04G02970, ORUFI04G03020, ORUFI04G03040

Regulon: ORUFI04G22240 targets
